Organism: Paenibacillus rhizosphaerae. Proteins placed by automatic annotation (unreviewed entries).

Sub-pathway: D-glyceraldehyde 3-phosphate and acetaldehyde from 2-deoxy-alpha-D-ribose 1-phosphate
Step 2 of 2: deoxyribose-phosphate aldolase (EC 4.1.2.4). Genes: deoC (BK138_18685, A0A1R1EPW7)
  2-deoxy-D-ribose 5-phosphate = D-glyceraldehyde 3-phosphate + acetaldehyde [RHEA:12821]

Pathway: 2-deoxy-D-ribose 1-phosphate degradation (carbohydrate degradation) in Paenibacillus rhizosphaerae.
